Valine, leucine and isoleucine biosynthesis - Acinetobacter lanii
KEGG pathway alj00290
Organism: Acinetobacter lanii (Prokaryotes > Bacteria > other Gammaproteobacteria > Acinetobacter)
Genes are placed on KEGG's reference pathway by orthology. The organism may not use every step.
Class: Metabolism > Amino acid metabolism

## Valine/isoleucine biosynthesis, pyruvate => valine / 2-oxobutanoate => isoleucine (module M00019, complete in this genome)
Step 1: Pyruvate => (S)-2-Acetolactate. (S)-2-Acetolactate + CO2 <=> 2 Pyruvate (R00226, EC 2.2.1.6). Catalysed by acetolactate synthase I/II/III large subunit: G8D99_02450; acetolactate synthase I/III small subunit: ilvN (G8D99_02455).
Step 2: (S)-2-Acetolactate <=> 3-Hydroxy-3-methyl-2-oxobutanoic acid (R05071, EC 1.1.1.86). Catalysed by ketol-acid reductoisomerase: ilvC (G8D99_02460).
Step 3: 3-Hydroxy-3-methyl-2-oxobutanoic acid <=> (R)-2,3-Dihydroxy-3-methylbutanoate. (R)-2,3-Dihydroxy-3-methylbutanoate + NADP+ <=> 3-Hydroxy-3-methyl-2-oxobutanoic acid + NADPH + H+ (R04440, EC 1.1.1.86). Catalysed by ketol-acid reductoisomerase: ilvC.
  Alternative to steps 2-3: (S)-2-Acetolactate => (R)-2,3-Dihydroxy-3-methylbutanoate. (R)-2,3-Dihydroxy-3-methylbutanoate + NADP+ <=> (S)-2-Acetolactate + NADPH + H+ (R04439, EC 1.1.1.86). Catalysed by ketol-acid reductoisomerase: ilvC.
Step 4: (R)-2,3-Dihydroxy-3-methylbutanoate => 3-Methyl-2-oxobutanoic acid. (R)-2,3-Dihydroxy-3-methylbutanoate <=> 3-Methyl-2-oxobutanoic acid + H2O (R04441, EC 4.2.1.9). Catalysed by dihydroxy-acid dehydratase: ilvD (G8D99_15280).
Step 5: 3-Methyl-2-oxobutanoic acid => L-Valine. L-Valine + 2-Oxoglutarate <=> 3-Methyl-2-oxobutanoic acid + L-Glutamate (R01214, EC 2.6.1.42). Catalysed by branched-chain amino acid aminotransferase: G8D99_02595.
Step 6: New starting compound: 2-Oxobutanoate => (S)-2-Aceto-2-hydroxybutanoate. Pyruvate + 2-Oxobutanoate <=> (S)-2-Aceto-2-hydroxybutanoate + CO2 (R08648, EC 2.2.1.6). Catalysed by acetolactate synthase I/II/III large subunit: G8D99_02450; acetolactate synthase I/III small subunit: ilvN.
Step 7: (S)-2-Aceto-2-hydroxybutanoate <=> (R)-3-Hydroxy-3-methyl-2-oxopentanoate (R05069, EC 1.1.1.86). Catalysed by ketol-acid reductoisomerase: ilvC.
Step 8: (R)-3-Hydroxy-3-methyl-2-oxopentanoate <=> (R)-2,3-Dihydroxy-3-methylpentanoate. (R)-2,3-Dihydroxy-3-methylpentanoate + NADP+ <=> (R)-3-Hydroxy-3-methyl-2-oxopentanoate + NADPH + H+ (R05068, EC 1.1.1.86). Catalysed by ketol-acid reductoisomerase: ilvC.
Step 9: (R)-2,3-Dihydroxy-3-methylpentanoate => (S)-3-Methyl-2-oxopentanoic acid. (R)-2,3-Dihydroxy-3-methylpentanoate <=> (S)-3-Methyl-2-oxopentanoic acid + H2O (R05070, EC 4.2.1.9). Catalysed by dihydroxy-acid dehydratase: ilvD.
Step 10: (S)-3-Methyl-2-oxopentanoic acid => L-Isoleucine. L-Isoleucine + 2-Oxoglutarate <=> (S)-3-Methyl-2-oxopentanoic acid + L-Glutamate (R02199, EC 2.6.1.42). Catalysed by branched-chain amino acid aminotransferase: G8D99_02595.

## Leucine biosynthesis, 2-oxoisovalerate => 2-oxoisocaproate (module M00432, complete in this genome)
Step 1: 3-Methyl-2-oxobutanoic acid + Acetyl-CoA => alpha-Isopropylmalate. alpha-Isopropylmalate + CoA <=> Acetyl-CoA + 3-Methyl-2-oxobutanoic acid + H2O (R01213, EC 2.3.3.13). Catalysed by 2-isopropylmalate synthase: leuA (G8D99_12960).
Step 2: alpha-Isopropylmalate <=> (2R,3S)-3-Isopropylmalate. alpha-Isopropylmalate <=> 2-Isopropylmaleate + H2O (R03968, EC 4.2.1.33). Catalysed by 3-isopropylmalate/(R)-2-methylmalate dehydratase large subunit: leuC (G8D99_13285); 3-isopropylmalate/(R)-2-methylmalate dehydratase small subunit: leuD (G8D99_13280). Then: (2R,3S)-3-Isopropylmalate <=> 2-Isopropylmaleate + H2O (R04001, EC 4.2.1.33). Catalysed by 3-isopropylmalate/(R)-2-methylmalate dehydratase large subunit: leuC; 3-isopropylmalate/(R)-2-methylmalate dehydratase small subunit: leuD.
Step 3: (2R,3S)-3-Isopropylmalate => 4-Methyl-2-oxopentanoate. (2R,3S)-3-Isopropylmalate + NAD+ <=> (2S)-2-Isopropyl-3-oxosuccinate + NADH + H+ (R04426, EC 1.1.1.85). Catalysed by 3-isopropylmalate dehydrogenase: leuB (G8D99_13270). Then: 4-Methyl-2-oxopentanoate + CO2 <=> (2S)-2-Isopropyl-3-oxosuccinate (R01652). Non-enzymatic.

## Isoleucine biosynthesis, pyruvate => 2-oxobutanoate (module M00535, partly present)
Step 1: Pyruvate => (R)-2-Methylmalate. Reaction R07399. No gene is listed for this step.
Step 2: (R)-2-Methylmalate => 2-Methylmaleate. (R)-2-Methylmalate <=> 2-Methylmaleate + H2O (R03896, EC 4.2.1.35). Catalysed by 3-isopropylmalate/(R)-2-methylmalate dehydratase large subunit: leuC; 3-isopropylmalate/(R)-2-methylmalate dehydratase small subunit: leuD.
Step 3: 2-Methylmaleate => D-erythro-3-Methylmalate. 2-Methylmaleate + H2O <=> D-erythro-3-Methylmalate (R03898, EC 4.2.1.35). Catalysed by 3-isopropylmalate/(R)-2-methylmalate dehydratase large subunit: leuC; 3-isopropylmalate/(R)-2-methylmalate dehydratase small subunit: leuD.
Step 4: D-erythro-3-Methylmalate => 2-Oxobutanoate. 2-Oxobutanoate + CO2 + NADH + H+ <=> D-erythro-3-Methylmalate + NAD+ (R00994, EC 1.1.1.85). Catalysed by 3-isopropylmalate dehydrogenase: leuB.

## Further reactions
  L-Threonine => 2-Oxobutanoate. L-Threonine <=> 2-Oxobutanoate + Ammonia (R00996, EC 4.3.1.19). Catalysed by threonine dehydratase: ilvA (G8D99_06955).
  3-Methyl-2-oxobutanoic acid <=> L-Valine. L-Valine + Pyruvate <=> 3-Methyl-2-oxobutanoic acid + L-Alanine (R01215, EC 2.6.1.66). Catalysed by alanine-synthesizing transaminase: G8D99_09415.
  L-Leucine <=> 4-Methyl-2-oxopentanoate. L-Leucine + 2-Oxoglutarate <=> 4-Methyl-2-oxopentanoate + L-Glutamate (R01090, EC 2.6.1.42). Catalysed by branched-chain amino acid aminotransferase: G8D99_02595.

## Modules complete in this genome
  Valine/isoleucine biosynthesis, pyruvate => valine / 2-oxobutanoate => isoleucine (M00019)
  Isoleucine biosynthesis, threonine => 2-oxobutanoate => isoleucine (M00570)
  Leucine biosynthesis, 2-oxoisovalerate => 2-oxoisocaproate (M00432)
